EMBL GEMs Rhodopseudomonas palustris BAL398: Methylglyoxal Metabolism
Organism: Rhodopseudomonas palustris BAL398
5 reactions and 10 genes.
The model file names no subsystems; reactions are grouped by the subsystem or pathway that their identifiers have in BiGG, VMH, KEGG or MetaCyc, so a group may be only a fragment of its pathway.

1. Lacaldehyde reductase (R-propane-1,2-diol forming) (LCARR), EC 1.1.1.77
   H+ + D-Lactaldehyde + NADH ⇌ (R)-Propane-1,2-diol + NAD+  (cytosol)
   Genes: WP_044407911.1

2. Methylglyoxal synthase (MGSA), EC 4.2.3.3
   Dihydroxyacetone phosphate → Methylglyoxal + Phosphate  (cytosol)
   Genes: none (spontaneous)

3. Aldose reductase (methylglyoxal) (ALR2), EC 1.1.1.-
   H+ + Methylglyoxal + NADPH → Acetol + NADP+  (cytosol)
   Genes: WP_044405646.1 or WP_044405940.1 or WP_044406035.1 or WP_044407847.1 or WP_044417530.1 or WP_044417623.1

4. Lactoylglutathione lyase (LGTHL), EC 4.4.1.5
   Reduced glutathione + Methylglyoxal → (R)-S-Lactoylglutathione  (cytosol)
   Genes: WP_044415035.1

5. Hydroxyacylglutathione hydrolase (GLYOX), EC 3.1.2.6
   H2O + (R)-S-Lactoylglutathione → Reduced glutathione + H+ + D-Lactate  (cytosol)
   Genes: WP_044416488.1 or WP_044417462.1

Genes: WP_044405646.1, WP_044405940.1, WP_044406035.1, WP_044407847.1, WP_044417530.1, WP_044417623.1, WP_044416488.1, WP_044417462.1, WP_044407911.1, WP_044415035.1